Carbon fixation pathways in prokaryotes - Candidatus Liberibacter americanus
KEGG pathway lar00720
Organism: Candidatus Liberibacter americanus (Prokaryotes > Bacteria > Alphaproteobacteria > Liberibacter)
Derived from the reference map by orthology, which does not show that the pathway is active here.
Class: Metabolism > Energy metabolism

Carbon fixation is an important pathway for autotrophs living in various environments. Plants and cyanobacteria fix CO2 as organic compounds using solar energy mainly by the reductive pentose phosphate cycle (also called Calvin cycle, Calvin-Benson cycle, or Calvin-Benson-Bassham cycle). There are, at least, five additional carbon fixation pathways known to exist in autotrophic bacteria and archaea, which differ in reducing compounds, energy source, and oxygen sensitivity of enzymes. (i) The reductive citric acid cycle (Arnon-Buchanan cycle) is found in microaerophiles and anaerobes, such as green sulfur bacteria. In one complete turn of this cycle, four molecules of CO2 are fixed by the enzymes that are sensitive to oxygen, resulting in the production of one molecule of oxaloacetate, which is itself an intermediate of the cycle. (ii) The reductive acetyl-CoA pathway (Wood-Ljungdahl pathway) is found in strictly anaerobic bacteria and archaea (Proteobacteria, Planctomycetes, Spirochaetes, and Euryarchaeota), some of which are methane-forming. A bifunctional enzyme, carbon monoxide dehydrogenase/acetyl-CoA synthase, catalyzes the reactions from CO2 to CO and from CO2 to a methyl group, and then to generate acetyl-CoA. (iii) The 3-hydroxypropionate bicycle is found in some green non-sulphur bacteria of the family Chloroflexaceae. In one complete turn of this bicycle, three molecules of bicarbonate are converted into one molecule of pyruvate. In addition, this bicycle provides the secondary benefit of useful intermediates for biosynthesis: acetyl-CoA, glyoxylate, and succinyl-CoA. (iv) The hydroxypropionate-hydroxybutyrate cycle is found in aerobic Crenarchaeota, Acidianus, Metallosphaera, and Sulfolobales. Some of the intermediates and the carboxylation reactions are the same as in the 3-hydroxypropionate bicycle. One complete turn of this cycle generates two molecules of acetyl-CoA, one of which is reutilized in the the cycle and the other is removed for cell material biosynthesis. (v) The dicarboxylate-hydroxybutyrate cycle was named after its intermediates: succinate (a kind of dicarboxylate) and hydroxybutyrate. This cycle has been found only in Ignicoccus hospitals, a strictly anaerobic hyperthermophilic archaea. Recent genome study suggests that this cycle may exist in Desulfurococcales (to which Ignicoccus belongs) and Thermoproteales (a taxon close to the origin of archaea). The first half of the cycle, from acetyl-CoA to succinate-CoA, corresponds to the reductive citric acid cycle and the latter half of the cycle, from succinate-CoA to two molecules of acetyl-CoA, corresponds to the hydroxypropionate-hydroxybutyrate cycle.

Reactions:
* Acetyl-CoA => Malonyl-CoA. ATP + Acetyl-CoA + HCO3- <=> ADP + Orthophosphate + Malonyl-CoA (R00742, EC 6.4.1.2). Catalysed by acetyl-CoA carboxylase, biotin carboxylase subunit: accC (lam_950); acetyl-CoA carboxylase carboxyl transferase subunit alpha: accA (lam_1008); acetyl-CoA carboxylase carboxyl transferase subunit beta: accD (lam_136); acetyl-CoA carboxylase biotin carboxyl carrier protein: accB (lam_949).
* Succinate <=> Fumarate. Quinone + Succinate <=> Hydroquinone + Fumarate (R02164, EC 1.3.5.1). Catalysed by succinate dehydrogenase flavoprotein subunit: sdhA (lam_777); succinate dehydrogenase iron-sulfur subunit: frdB (lam_776); succinate dehydrogenase cytochrome b subunit: sdhC (lam_779); succinate dehydrogenase membrane anchor subunit: sdhD (lam_778).
* Fumarate <=> (S)-Malate. (S)-Malate <=> Fumarate + H2O (R01082, EC 4.2.1.2). Catalysed by fumarate hydratase, class II: fumC (lam_443).
* Oxaloacetate => (S)-Malate. (S)-Malate + NAD+ <=> Oxaloacetate + NADH + H+ (R00342, EC 1.1.1.37). Catalysed by malate dehydrogenase: mdh (lam_773).
* Succinate => Succinyl-CoA. ATP + Succinate + CoA <=> ADP + Orthophosphate + Succinyl-CoA (R00405, EC 6.2.1.5). Catalysed by succinyl-CoA synthetase alpha subunit: sucD (lam_771); succinyl-CoA synthetase beta subunit: sucC (lam_772).
* 2-Oxoglutarate => Isocitrate. Isocitrate + NADP+ <=> 2-Oxoglutarate + CO2 + NADPH + H+ (R00267, EC 1.1.1.42). Catalysed by isocitrate dehydrogenase: icd (lam_832).
* Isocitrate => cis-Aconitate. Isocitrate <=> cis-Aconitate + H2O (R01900, EC 4.2.1.3). Catalysed by aconitate hydratase: acnA (lam_078).
* cis-Aconitate => Citrate. Citrate <=> cis-Aconitate + H2O (R01325, EC 4.2.1.3). Catalysed by aconitate hydratase: acnA.
* 10-Formyltetrahydrofolate => 5,10-Methenyltetrahydrofolate. 5,10-Methenyltetrahydrofolate + H2O <=> 10-Formyltetrahydrofolate + H+ (R01655, EC 3.5.4.9). Catalysed by methylenetetrahydrofolate dehydrogenase (NADP+) / methenyltetrahydrofolate cyclohydrolase: folD (lam_402).
* 5,10-Methenyltetrahydrofolate => 5,10-Methylenetetrahydrofolate. 5,10-Methylenetetrahydrofolate + NADP+ <=> 5,10-Methenyltetrahydrofolate + NADPH (R01220, EC 1.5.1.5). Catalysed by methylenetetrahydrofolate dehydrogenase (NADP+) / methenyltetrahydrofolate cyclohydrolase: folD.
